A KEGG organism pathway
Organism: Duganella zoogloeoides (Prokaryotes > Bacteria > Betaproteobacteria > Duganella)
Derived from the reference map by orthology, which does not show that the pathway is active here.

## Reactions
  Trinitrotoluene => 4-Hydroxylamino-2,6-dinitrotoluene. Trinitrotoluene + 2 NADPH + 2 H+ <=> 4-Hydroxylamino-2,6-dinitrotoluene + 2 NADP+ + H2O (R08014, EC 1.-.-.-). Catalysed by N-ethylmaleimide reductase: SR858_15920, SR858_16585, SR858_21250.
  Trinitrotoluene => 4-Hydroxylamino-2,6-dinitrotoluene. Trinitrotoluene + 2 NADH + 2 H+ <=> 4-Hydroxylamino-2,6-dinitrotoluene + 2 NAD+ + H2O (R08017, EC 1.-.-.-). Catalysed by N-ethylmaleimide reductase: SR858_15920, SR858_16585, SR858_21250.
  Trinitrotoluene => 2-Hydroxylamino-4,6-dinitrotoluene. Trinitrotoluene + 2 NADH + 2 H+ <=> 2-Hydroxylamino-4,6-dinitrotoluene + 2 NAD+ + H2O (R08042, EC 1.-.-.-). Catalysed by N-ethylmaleimide reductase: SR858_15920, SR858_16585, SR858_21250.

This pathway is Nitrotoluene degradation - Duganella zoogloeoides.
KEGG pathway dzo00633
Class: Metabolism > Xenobiotics biodegradation and metabolism
